Pathway: Homologous recombination - Metabacillus endolithicus
KEGG pathway menl03440
Organism: Metabacillus endolithicus (Prokaryotes > Bacteria > Bacilli > Metabacillus)
Genes are placed on KEGG's reference pathway by orthology. The organism may not use every step.
Class: Genetic Information Processing > Replication and repair

[Genes]
  recJ (MVE64_06225): single-stranded-DNA-specific exonuclease RecJ [K07462; EC 3.1.-.-]
  ssb (MVE64_11900): single-stranded DNA-binding protein [K03111]
  ssb (MVE64_13390): single-stranded DNA-binding protein [K03111]
  MVE64_26900: single-stranded DNA-binding protein [K03111]
  recF (MVE64_13500): DNA replication/repair protein RecF [K03629]
  recO (MVE64_05815): DNA repair protein RecO [K03584]
  recR (MVE64_13625): recombination mediator RecR [K06187]
  recA (MVE64_23965): recombinase RecA [K03553]
  polA (MVE64_06955): DNA polymerase I [K02335; EC 2.7.7.7]
  ruvA (MVE64_06295): Holliday junction branch migration protein RuvA [K03550]
  ruvB (MVE64_06290): Holliday junction branch migration DNA helicase RuvB [K03551; EC 5.6.2.4]
  MVE64_06145: ATP-dependent RecD-like DNA helicase [K03581; EC 3.1.11.5]
  dnaN (MVE64_13490): DNA polymerase III subunit beta [K02338; EC 2.7.7.7]
  dnaN (MVE64_26060): DNA polymerase III subunit beta [K02338; EC 2.7.7.7]
  holA (MVE64_05960): DNA polymerase III subunit delta [K02340; EC 2.7.7.7]
  holB (MVE64_13690): DNA polymerase III subunit delta' [K02341; EC 2.7.7.7]
  MVE64_22460: 3'-5' exoribonuclease [K02342; EC 2.7.7.7]
